Molybdopterin biosynthesis in Brucella abortus 2308

Class: Cofactor biosynthesis. Proteins placed by automatic annotation (unreviewed entries).

Member: molybdopterin synthase (EC 2.8.1.12). Genes: moaE (BAB1_0717, Q2YN38)
  2 [molybdopterin-synthase sulfur-carrier protein]-C-terminal-Gly-aminoethanethioate + cyclic pyranopterin phosphate + H2O = molybdopterin + 2 [molybdopterin-synthase sulfur-carrier protein]-C-terminal Gly-Gly + 2 H(+) [RHEA:26333]
Member: molybdopterin adenylyltransferase (EC 2.7.7.75). Genes: BAB2_0741 (Q2YKC1)
  molybdopterin + ATP + H(+) = adenylyl-molybdopterin + diphosphate [RHEA:31331]
Member: molybdopterin molybdotransferase (EC 2.10.1.1). Genes: moeA (BAB1_1166, Q2YRR2)
  adenylyl-molybdopterin + molybdate = Mo-molybdopterin + AMP + H(+) [RHEA:35047]
Other members. Genes: moaD (BAB1_0718, Q2YN37), BAB1_0037 (Q2YPQ3)
